CRISPR-Cas system in Nitrosococcus halophilus Nc 4

Genome GCF_000024725.1 (Gammaproteobacteria); 21 of 46 orthologous groups present.

- Cas3, CRISPR-Cas type I system-associated endonuclease/helicase Cas3 (COG1203): NHAL_RS09425 (WP_013032915.1, 730 aa)
- Csm5, CRISPR-Cas system type III CSM-effector complex subunit Csm5, RAMP superfamily Cas7 group (COG1332): NHAL_RS13740 (WP_013033754.1, 385 aa)
- Csm3, CRISPR-Cas system type III CSM-effector complex subunit Csm3, RAMP superfamily Cas7 group (COG1337): NHAL_RS13730 (WP_013033752.1, 250 aa)
- Cas2, CRISPR/Cas system-associated endoribonuclease Cas2 (COG1343): NHAL_RS09455 (WP_013032921.1, 96 aa), NHAL_RS13775 (WP_013033761.1, 94 aa), NHAL_RS13790 (WP_013033764.1, 112 aa), NHAL_RS14195 (WP_013033843.1, 100 aa)
- Cas10, CRISPR/Cas system-associated protein Cas10, large subunit of type III CRISPR-Cas systems, contains HD superfamily nuclease domain (COG1353): NHAL_RS13720 (WP_013033750.1, 861 aa)
- Csm2, CRISPR-Cas system type III CSM-effector complex small subunit Csm2 (COG1421): NHAL_RS19885 (WP_013033751.1, 153 aa)
- Cas4, CRISPR/Cas system-associated exonuclease Cas4, RecB family (COG1468): NHAL_RS09445 (WP_013032919.1, 216 aa), NHAL_RS14185 (WP_013033841.1, 182 aa)
- Cas1, CRISPR-Cas system-associated integrase Cas1 (COG1518): NHAL_RS05890 (WP_013032248.1, 295 aa), NHAL_RS09450 (WP_013032920.1, 344 aa), NHAL_RS13780 (WP_013033762.1, 327 aa), NHAL_RS14190 (WP_013033842.1, 322 aa)
- Csm4, CRISPR-Cas system type III CSM-effector complex subunit Csm4, RAMP superfamily Cas5 group (COG1567): NHAL_RS13735 (WP_013033753.1, 320 aa)
- Cas6, CRISPR/Cas system endoribonuclease Cas6, RAMP superfamily (COG1583): NHAL_RS14160 (WP_013033836.1, 242 aa)
- Cas5, CRISPR/Cas system-associated protein Cas5, RAMP superfamily (COG1688): NHAL_RS09430 (WP_013032916.1, 225 aa)
- Csa3, CRISPR-associated protein Csa3, CARF domain (COG3415): NHAL_RS14205 (WP_238985361.1, 141 aa), NHAL_RS16130 (WP_238985373.1, 135 aa), NHAL_RS21850 (WP_041354723.1, 167 aa), NHAL_RS21970 (WP_083761389.1, 189 aa), NHAL_RS22160 (WP_041355213.1, 167 aa)
- Cas7, CRISPR-Cas system type I effector complex subunit Cas7,  RAMP superfamily (COG3649): NHAL_RS09440 (WP_013032918.1, 294 aa)
- Cas6a, CRISPR/Cas system endoribonuclease Cas6, RAMP superfamily (COG5551): NHAL_RS13705 (WP_013033748.1, 335 aa)
- Cas3f, CRISPR-Cas type I-F system-associated endonuclease/helicase Cas3f, fused to Cas2 domain (COG5932): NHAL_RS05885 (WP_013032247.1, 1160 aa)
- Cas5f, CRISPR-Cas system type I-F effector complex subunit Cas5f/Csy2,  RAMP superfamily (COG5933): NHAL_RS05900 (WP_013032250.1, 309 aa)
- Cas6f, CRISPR-Cas system endoribonuclease Cas6f/Csy4, RAMP superfamily (COG5935): NHAL_RS05910 (WP_013032252.1, 199 aa)
- Cas7f, CRISPR-Cas system type I-F effector complex subunit Cas7f/Csy3,  RAMP superfamily (COG5936): NHAL_RS05905 (WP_013032251.1, 352 aa)
- Cas8c, CRISPR-Cas system type I-C effector complex large subunit Cas8c (COG5941): NHAL_RS09435 (WP_013032917.1, 582 aa)
- Cas8f, CRISPR-Cas system type I-F effector complex large subunit Cas8f (COG5943): NHAL_RS05895 (WP_013032249.1, 452 aa)
- Csc2gr7, CRISPR-Cas system type I-D effector complex subunit Csc2, RAMP superfamily Cas7 group (COG5948): NHAL_RS14170 (WP_013033838.1, 332 aa)
Not found in this genome: Cmr4 (COG1336), Cmr1 (COG1367), Csx1 (COG1517), Cmr6 (COG1604), Cmr3 (COG1769), Cas7 (COG1857), Cas3 (COG2254), Cmr5 (COG3337), Cas9 (COG3513), Csm6 (COG4006), Cas4 (COG4343), Cas10d (COG5930), Cas12a (COG5931), Cas6e (COG5934), Cas8a4 (COG5937), Cas8b1 (COG5938), Cas8b2 (COG5939), Cas8b3 (COG5940), Cas8e (COG5942), Cas8g1 (COG5944), Csb1gr7 (COG5945), Csb5gr5 (COG5946), Csc1gr5 (COG5947), Cse2gr11 (COG5949), Csx10gr5 (COG5950)
